Clusters of the STRING functional association network
Organism: Streptomyces uncialis

Mixed, incl. Quinone metabolic process, and Fatty acid desaturase: mqnD, mqnB, OKH95983.1, OKH95984.1, OKH94473.1, OKH94474.1, OKH94475.1, OKH94476.1, OKH94477.1, OKH94478.1, OKH94479.1, OKH94480.1, OKH94481.1, OKH94661.1, OKH95227.1, OKH94821.1, OKH94917.1, OKH93858.1, OKH93865.1, OKH93866.1, OKH93867.1, OKH94272.1, OKH93898.1, OKH93899.1, OKH94288.1, OKH92372.1, OKH92154.1, OKH92155.1, OKH91982.1, OKH92093.1, OKH91983.1, menG, OKH91985.1, mqnC, OKH91988.1, mqnA, OKH91991.1, OKH91994.1, mqnE, OKH91996.1, ubiX, ubiA, OKH92008.1, OKH90345.1
Mixed, incl. Menaquinone biosynthesis, and Fatty acid desaturase: mqnD, mqnB, OKH95983.1, OKH95984.1, OKH94821.1, OKH93858.1, OKH92372.1, OKH92154.1, OKH92155.1, OKH91982.1, OKH92093.1, OKH91983.1, menG, OKH91985.1, mqnC, OKH91988.1, mqnA, OKH91991.1, OKH91994.1, mqnE, OKH91996.1, ubiX, ubiA, OKH92008.1, OKH90345.1
Mixed, incl. Menaquinone biosynthesis, and Ubiquinone metabolic process: mqnD, mqnB, menG, OKH91985.1, mqnC, OKH91988.1, mqnA, OKH91991.1, OKH91994.1, mqnE, OKH91996.1, ubiX, ubiA, OKH92008.1, OKH90345.1
Menaquinone biosynthesis, and Ubiquinone metabolic process: mqnD, mqnB, menG, OKH91985.1, mqnC, mqnA, mqnE, ubiX, ubiA, OKH92008.1
Menaquinone biosynthesis, and Ubiquinone metabolic process: mqnA, mqnE, ubiX, ubiA, OKH92008.1
Fatty acid desaturase, and Tetracyclin repressor-like MT0489/Rv0472c, C-terminal domain: OKH95983.1, OKH95984.1, OKH94821.1, OKH92372.1, OKH92154.1, OKH92155.1
